Pentose phosphate pathway in Pseudothermotoga lettingae TMO

Class: Carbohydrate degradation. Proteins placed by automatic annotation (unreviewed entries).

Sub-pathway: D-ribulose 5-phosphate from D-glucose 6-phosphate (oxidative stage)
Step 3 of 3: phosphogluconate dehydrogenase (NADP(+)-dependent, decarboxylating) (EC 1.1.1.44). Genes: Tlet_0874 (A8F5K6)
  6-phospho-D-gluconate + NADP(+) = D-ribulose 5-phosphate + CO2 + NADPH [RHEA:10116]
